Pathway: Terpenoid backbone biosynthesis - Oenococcus oeni
KEGG pathway ooe00900
Organism: Oenococcus oeni (Prokaryotes > Bacteria > Bacilli > Oenococcus)
The steps and any description are KEGG's general ones. This genome's genes are matched to them by orthology.
Class: Metabolism > Metabolism of terpenoids and polyketides

Terpenoids, also known as isoprenoids, are a large class of natural products consisting of isoprene (C5) units. There are two biosynthetic pathways, the mevalonate pathway and the non-mevalonate pathway or the MEP/DOXP pathway, for the terpenoid building blocks: isopentenyl diphosphate (IPP) and dimethylallyl diphosphate (DMAPP). The action of prenyltransferases then generates higher-order building blocks: geranyl diphosphate (GPP), farsenyl diphosphate (FPP), and geranylgeranyl diphosphate (GGPP), which are the precursors of monoterpenoids (C10), sesquiterpenoids (C15), and diterpenoids (C20), respectively. Condensation of these building blocks gives rise to the precursors of sterols (C30) and carotenoids (C40). The MEP/DOXP pathway is absent in higher animals and fungi, but in green plants the MEP/DOXP and mevalonate pathways co-exist in separate cellular compartments. The MEP/DOXP pathway, operating in the plastids, is responsible for the formation of essential oil monoterpenes and linalyl acetate, some sesquiterpenes, diterpenes, and carotenoids and phytol. The mevalonate pathway, operating in the cytosol, gives rise to triterpenes, sterols, and most sesquiterpenes.

## C10-C20 isoprenoid biosynthesis, bacteria (module M00364, complete in this genome)
(1) Dimethylallyl diphosphate + Isopentenyl diphosphate => Geranyl diphosphate. Dimethylallyl diphosphate + Isopentenyl diphosphate <=> Diphosphate + Geranyl diphosphate (R01658, EC 2.5.1.1). Catalysed by geranylgeranyl diphosphate synthase, type II: OEOE_1235.
(2) Geranyl diphosphate + Isopentenyl diphosphate => trans,trans-Farnesyl diphosphate. Geranyl diphosphate + Isopentenyl diphosphate <=> Diphosphate + trans,trans-Farnesyl diphosphate (R02003, EC 2.5.1.10). Catalysed by geranylgeranyl diphosphate synthase, type II: OEOE_1235.
(3) trans,trans-Farnesyl diphosphate + Isopentenyl diphosphate => Geranylgeranyl diphosphate. trans,trans-Farnesyl diphosphate + Isopentenyl diphosphate <=> Diphosphate + Geranylgeranyl diphosphate (R02061, EC 2.5.1.29). Catalysed by geranylgeranyl diphosphate synthase, type II: OEOE_1235.

## C5 isoprenoid biosynthesis, mevalonate pathway (module M00095, partly present)
(1) Acetyl-CoA <=> Acetoacetyl-CoA. 2 Acetyl-CoA <=> CoA + Acetoacetyl-CoA (R00238, EC 2.3.1.9). Catalysed by acetyl-CoA C-acetyltransferase: OEOE_0529.
(2) Acetoacetyl-CoA + Acetyl-CoA => (S)-3-Hydroxy-3-methylglutaryl-CoA. (S)-3-Hydroxy-3-methylglutaryl-CoA + CoA <=> Acetyl-CoA + H2O + Acetoacetyl-CoA (R01978, EC 2.3.3.10). Catalysed by hydroxymethylglutaryl-CoA synthase: OEOE_0968.
(3) (S)-3-Hydroxy-3-methylglutaryl-CoA => (R)-Mevalonate. Reaction R02082. No gene is listed for this step.
(4) (R)-Mevalonate => (R)-5-Phosphomevalonate. ATP + (R)-Mevalonate <=> ADP + (R)-5-Phosphomevalonate (R02245, EC 2.7.1.36). Catalysed by mevalonate kinase: OEOE_1100.
(5) (R)-5-Phosphomevalonate => (R)-5-Diphosphomevalonate. ATP + (R)-5-Phosphomevalonate <=> ADP + (R)-5-Diphosphomevalonate (R03245, EC 2.7.4.2). Catalysed by phosphomevalonate kinase: OEOE_1102.
(6) (R)-5-Diphosphomevalonate => Isopentenyl diphosphate. ATP + (R)-5-Diphosphomevalonate <=> ADP + Orthophosphate + Isopentenyl diphosphate + CO2 (R01121, EC 4.1.1.33). Catalysed by diphosphomevalonate decarboxylase: OEOE_1101.
(7) Isopentenyl diphosphate <=> Dimethylallyl diphosphate (R01123, EC 5.3.3.2). Catalysed by isopentenyl-diphosphate Delta-isomerase: OEOE_1103.

## Further reactions
- (S)-3-Hydroxy-3-methylglutaryl-CoA <=> (R)-Mevalonate. (R)-Mevalonate + CoA + 2 NAD+ <=> (S)-3-Hydroxy-3-methylglutaryl-CoA + 2 NADH + 2 H+ (R02081, EC 1.1.1.88). Catalysed by hydroxymethylglutaryl-CoA reductase: OEOE_1799.
- trans,trans-Farnesyl diphosphate => di-trans,poly-cis-Undecaprenyl diphosphate. trans,trans-Farnesyl diphosphate + 8 Isopentenyl diphosphate <=> di-trans,poly-cis-Undecaprenyl diphosphate + 8 Diphosphate (R06447, EC 2.5.1.31). Catalysed by undecaprenyl diphosphate synthase: OEOE_0979.

## Compounds on the reference map, across all species
Pyruvate; Acetyl-CoA; D-Glyceraldehyde 3-phosphate; Isopentenyl diphosphate; Dimethylallyl diphosphate; Acetoacetyl-CoA; Geranyl diphosphate; Geranylgeranyl diphosphate; (S)-3-Hydroxy-3-methylglutaryl-CoA; (R)-Mevalonate; trans,trans-Farnesyl diphosphate; (R)-5-Phosphomevalonate; (2E,6E)-Farnesol; (R)-5-Diphosphomevalonate; all-trans-Hexaprenyl diphosphate; cis-1,4-Polyisoprene; 2-trans,6-trans-Farnesal; all-trans-Nonaprenyl diphosphate; all-trans-Octaprenyl diphosphate; all-trans-Heptaprenyl diphosphate; all-trans-Pentaprenyl diphosphate; Protein C-terminal S-farnesyl-L-cysteine; di-trans,poly-cis-Undecaprenyl diphosphate; Protein C-terminal S-farnesyl-L-cysteine methyl ester; Phytyl diphosphate; ditrans,polycis-Polyprenyl diphosphate; Polyprenol; 2-C-Methyl-D-erythritol 4-phosphate; 4-(Cytidine 5'-diphospho)-2-C-methyl-D-erythritol; 2-Phospho-4-(cytidine 5'-diphospho)-2-C-methyl-D-erythritol; 1-Deoxy-D-xylulose 5-phosphate; 2-C-Methyl-D-erythritol 2,4-cyclodiphosphate; 1-Hydroxy-2-methyl-2-butenyl 4-diphosphate; Isoprene; 2-cis,6-trans-Farnesyl diphosphate; all-trans-Decaprenyl diphosphate; trans,octacis-Decaprenyl diphosphate; Farnesylcysteine; 2-cis,6-cis-Farnesyl diphosphate; tritrans,heptacis-Undecaprenyl diphosphate; trans,polycis-Polyprenyl diphosphate; S-Farnesyl protein; trans,trans-Farnesyl phosphate; Isopentenyl phosphate; (R)-Mevalonate 3-phosphate; (R)-Mevalonate 3,5-bisphosphate; trans-Anhydromevalonate 5-phosphate

## Modules complete in this genome
- C10-C20 isoprenoid biosynthesis, bacteria (M00364)

## Related pathways
- Glycolysis / Gluconeogenesis; Ubiquinone and other terpenoid-quinone biosynthesis; Cysteine and methionine metabolism; Carotenoid biosynthesis
